A KEGG organism pathway
Organism: Sphingobacterium zhuxiongii (Prokaryotes > Bacteria > Bacteroidota > Sphingobacterium)
Projected from a reference pathway through KEGG orthologs, so not all of it need apply to this organism.

## Reaction sequence 1
Step 1: alpha-D-Galactose => alpha-D-Galactose 1-phosphate. ATP + alpha-D-Galactose <=> ADP + alpha-D-Galactose 1-phosphate (R01092, EC 2.7.1.6). Catalysed by galactokinase: galK (GFH32_16675).
Step 2: alpha-D-Galactose 1-phosphate <=> UDP-alpha-D-galactose. UDP-glucose + alpha-D-Galactose 1-phosphate <=> D-Glucose 1-phosphate + UDP-alpha-D-galactose (R00955, EC 2.7.7.12). Catalysed by UDPglucose--hexose-1-phosphate uridylyltransferase: GFH32_16680.

## Reaction sequence 2
Step 1: D-Fructose 6-phosphate <=> D-Mannose 6-phosphate. D-Mannose 6-phosphate <=> D-Fructose 6-phosphate (R00772, EC 5.3.1.8). Catalysed by mannose-6-phosphate isomerase: GFH32_14350.
Step 2: D-Mannose 6-phosphate <=> D-Mannose 1-phosphate (R01818, EC 5.4.2.8). Catalysed by phosphomannomutase: glmM (GFH32_05175).
Step 3: D-Mannose 1-phosphate <=> GDP-mannose. GTP + D-Mannose 1-phosphate <=> Diphosphate + GDP-mannose (R00885, EC 2.7.7.13). Catalysed by mannose-1-phosphate guanylyltransferase: GFH32_17295.

## Reaction sequence 3 (genes listed for only part of it)
Step 1: D-Fructose 6-phosphate => D-Glucosamine 6-phosphate. L-Glutamine + D-Fructose 6-phosphate <=> L-Glutamate + D-Glucosamine 6-phosphate (R00768, EC 2.6.1.16). Catalysed by glutamine---fructose-6-phosphate transaminase (isomerizing): glmS (GFH32_12900).
Step 2: D-Glucosamine 6-phosphate <=> alpha-D-Glucosamine 1-phosphate. Reaction R02060. No gene is listed for this step.
Step 3: alpha-D-Glucosamine 1-phosphate => N-Acetyl-alpha-D-glucosamine 1-phosphate. Reaction R05332. No gene is listed for this step.
Step 4: N-Acetyl-alpha-D-glucosamine 1-phosphate => UDP-N-acetyl-alpha-D-glucosamine. Reaction R00416. No gene is listed for this step.
Step 5: UDP-N-acetyl-alpha-D-glucosamine => UDP-N-acetyl-3-(1-carboxyvinyl)-D-glucosamine. Phosphoenolpyruvate + UDP-N-acetyl-alpha-D-glucosamine <=> UDP-N-acetyl-3-(1-carboxyvinyl)-D-glucosamine + Orthophosphate (R00660, EC 2.5.1.7). Catalysed by UDP-N-acetylglucosamine 1-carboxyvinyltransferase: murA (GFH32_04825).
Step 6: UDP-N-acetyl-3-(1-carboxyvinyl)-D-glucosamine => UDP-N-acetylmuramate. UDP-N-acetylmuramate + NAD+ <=> UDP-N-acetyl-3-(1-carboxyvinyl)-D-glucosamine + NADH + H+ (R03191, EC 1.3.1.98). Catalysed by UDP-N-acetylmuramate dehydrogenase: murB (GFH32_04690). Alternatively: UDP-N-acetylmuramate + NADP+ <=> UDP-N-acetyl-3-(1-carboxyvinyl)-D-glucosamine + NADPH + H+ (R03192, EC 1.3.1.98). Catalysed by UDP-N-acetylmuramate dehydrogenase: murB.

## Further reactions
1,6-Anhydro-N-acetyl-beta-muramate => N-Acetylmuramic acid 6-phosphate. ATP + 1,6-Anhydro-N-acetyl-beta-muramate + H2O <=> ADP + N-Acetylmuramic acid 6-phosphate (R12755, EC 2.7.1.170). Catalysed by anhydro-N-acetylmuramic acid kinase: GFH32_18035.
alpha-D-Glucose 6-phosphate <=> D-Glucose 1-phosphate. D-Glucose 1-phosphate <=> alpha-D-Glucose 6-phosphate (R00959, EC 5.4.2.2). Catalysed by phosphoglucomutase: GFH32_00250.
UDP-glucose => UDP-glucuronate. UDP-glucose + H2O + 2 NAD+ <=> UDP-glucuronate + 2 NADH + 2 H+ (R00286, EC 1.1.1.22). Catalysed by UDPglucose 6-dehydrogenase: GFH32_17250.
UDP-glucose <=> UDP-alpha-D-galactose (R00291, EC 5.1.3.2). Catalysed by UDP-glucose 4-epimerase: galE (GFH32_16575).
D-Glucosamine 6-phosphate => D-Fructose 6-phosphate. D-Glucosamine 6-phosphate + H2O <=> D-Fructose 6-phosphate + Ammonia (R00765, EC 3.5.99.6). Catalysed by glucosamine-6-phosphate deaminase: GFH32_00710, nagB (GFH32_01095), GFH32_10625, GFH32_12425.
UDP-N-acetyl-alpha-D-glucosamine <=> UDP-N-acetyl-D-galactosamine (R00418, EC 5.1.3.7). Catalysed by UDP-N-acetylglucosamine/UDP-N-acetyl-alpha-D-glucosaminouronate 4-epimerase: GFH32_17240.
N-Acetyl-D-glucosamine <=> N-Acetyl-D-mannosamine (R01207, EC 5.1.3.8). Catalysed by N-acylglucosamine 2-epimerase: GFH32_00770, GFH32_09555, GFH32_12285, GFH32_12445.
N-Acetyl-D-glucosamine 6-phosphate => D-Glucosamine 6-phosphate. N-Acetyl-D-glucosamine 6-phosphate + H2O <=> D-Glucosamine 6-phosphate + Acetate (R02059, EC 3.5.1.25). Catalysed by N-acetylglucosamine-6-phosphate deacetylase: nagA (GFH32_01700), nagA (GFH32_10615).
Chitobiose => N-Acetyl-D-glucosamine. Chitobiose + H2O <=> 2 N-Acetyl-D-glucosamine (R00022, EC 3.2.1.52). Catalysed by beta-N-acetylhexosaminidase: GFH32_01630; hexosaminidase: GFH32_16190.
N-Acetylmuramic acid 6-phosphate <=> N-Acetyl-D-glucosamine 6-phosphate. (R)-Lactate + N-Acetyl-D-glucosamine 6-phosphate <=> N-Acetylmuramic acid 6-phosphate + H2O (R08555, EC 4.2.1.126). Catalysed by N-acetylmuramic acid 6-phosphate etherase: murQ (GFH32_01730).
alpha-D-Glucose 6-phosphate <=> beta-D-Fructose 6-phosphate (R02740, EC 5.3.1.9). Catalysed by glucose-6-phosphate isomerase: GFH32_17340.
alpha-D-Glucose 6-phosphate <=> D-Fructose 6-phosphate (R13199, EC 5.3.1.9). Catalysed by glucose-6-phosphate isomerase: GFH32_17340.
D-Glucose 1-phosphate <=> ADP-glucose. ATP + D-Glucose 1-phosphate <=> Diphosphate + ADP-glucose (R00948, EC 2.7.7.27). Catalysed by glucose-1-phosphate adenylyltransferase: GFH32_06460.
D-Glucose 1-phosphate => dTDP-glucose. dTTP + D-Glucose 1-phosphate <=> Diphosphate + dTDP-glucose (R02328, EC 2.7.7.24). Catalysed by glucose-1-phosphate thymidylyltransferase: rfbA (GFH32_17270).

## Compounds on the reference map, across all species
UDP-glucose; D-Glucose; UDP-N-acetyl-alpha-D-glucosamine; UDP-alpha-D-galactose; D-Fructose 6-phosphate; D-Fructose; GDP-mannose; D-Glucose 1-phosphate; CMP-N-acetylneuraminate; N-Acetyl-D-glucosamine; D-Mannose; UDP-glucuronate; D-Xylose; UDP-D-xylose; D-Glucuronate; UDP-N-acetyl-D-galactosamine; D-Arabinose; L-Arabinose; alpha-D-Glucose; N-Acetylneuraminate; D-Mannose 6-phosphate; GDP-L-fucose; D-Glucosamine; D-Galacturonate; D-Glucosamine 6-phosphate; N-Acetyl-D-glucosamine 6-phosphate; GDP-glucose; alpha-D-Galactose 1-phosphate; Chitin; ADP-glucose; CDP-glucose; UDP-D-galacturonate; D-Mannose 1-phosphate; N-Acetyl-D-mannosamine; alpha-D-Glucose 6-phosphate; Pectin; Chitosan; UDP-L-arabinose; GDP-D-mannuronate; alpha-D-Galactose; Ferricytochrome b5; Ferrocytochrome b5; L-Fucose; UDP-N-acetylmuramate; N-Acetyl-D-galactosamine; UDP-N-acetyl-D-mannosamine; CDP-4-dehydro-6-deoxy-D-glucose; GDP-4-dehydro-6-deoxy-D-mannose; UDP-apiose; Chitobiose; CDP-abequose; UDP-L-rhamnose; GDP-L-galactose; 1,4-beta-D-Xylan; Arabinan; N-Acetylmuramate; GDP-6-deoxy-D-talose; L-Fucose 1-phosphate; GDP-6-deoxy-D-mannose; N-Glycoloyl-neuraminate; CDP-3,6-dideoxy-D-glucose; CDP-3,6-dideoxy-D-mannose; CMP-N-glycoloylneuraminate; UDP-alpha-D-galactofuranose; beta-L-Arabinose 1-phosphate; 1-Phospho-alpha-D-galacturonate; UDP-4-dehydro-6-deoxy-D-glucose; N-Acetyl-D-mannosamine 6-phosphate; CDP-4-dehydro-3,6-dideoxy-D-glucose; N-Acetyl-alpha-D-glucosamine 1-phosphate; UDP-N-acetyl-2-amino-2-deoxy-D-glucuronate; UDP-2-acetamido-4-dehydro-2,6-dideoxyglucose; UDP-2-acetamido-4-amino-2,4,6-trideoxy-alpha-D-glucose; UDP-N-acetyl-3-(1-carboxyvinyl)-D-glucosamine; D-Glucuronate 1-phosphate; D-Glucosaminide; alpha-D-Glucosamine 1-phosphate; UDP-N-acetyl-D-mannosaminouronate; N-Acetylneuraminate 9-phosphate; D-Galactosamine 6-phosphate; UDP-6-sulfoquinovose; UDP-N-acetyl-D-galactosaminuronic acid; GDP-L-gulose; UDP-L-Ara4N; UDP-L-Ara4FN; UDP-L-Ara4O; Undecaprenyl phosphate alpha-L-Ara4FN; Undecaprenyl phosphate alpha-L-Ara4N; alpha-D-Arabinopyranose 1-phosphate; N-Acetylmuramic acid 6-phosphate; GDP-D-arabinopyranose; CDP-4-dehydro-3,6-dideoxy-D-glucose epimer; CDP-ascarylose; UDP-4-keto-rhamnose; N-Acetyl-alpha-D-galactosamine 1-phosphate; UDP-L-arabinofuranose; UDP-2,3-diacetamido-2,3-dideoxy-alpha-D-glucuronate; UDP-2,3-diacetamido-2,3-dideoxy-alpha-D-mannuronate; 1,6-Anhydro-N-acetyl-beta-muramate; UDP-2-acetamido-2,6-dideoxy-beta-L-arabino-hexos-4-ulose; UDP-4-amino-4,6-dideoxy-N-acetyl-beta-L-altrosamine; UDP-2,4-bis(acetamido)-2,4,6-trideoxy-beta-L-altropyranose; 2,4-Bis(acetamido)-2,4,6-trideoxy-beta-L-altropyranose; Pseudaminic acid; CMP-pseudaminic acid; UDP-N,N'-diacetylbacillosamine; UDP-2-acetamido-3-amino-2,3-dideoxy-alpha-D-glucuronate; UDP-2-acetamido-2-deoxy-alpha-D-ribo-hex-3-uluronate; N,N'-Diacetyllegionaminate; CMP-N,N'-diacetyllegionaminate; 2,4-Diacetamido-2,4,6-trideoxy-D-mannopyranose; GDP-4-amino-4,6-dideoxy-alpha-D-mannose; GDP-4-acetamido-4,6-dideoxy-alpha-D-mannose; 3-Deoxy-D-glycero-D-galacto-non-2-ulopyranosonate; N-Acetylmuramic acid alpha-1-phosphate; 3-Deoxy-D-glycero-D-galacto-non-2-ulopyranosonate 9-phosphate; CMP-3-deoxy-D-glycero-D-galacto-non-2-ulopyranosonate; alpha-D-Galactosamine 1-phosphate

Name of this pathway: Amino sugar and nucleotide sugar metabolism - Sphingobacterium zhuxiongii
KEGG pathway sphe00520
Class: Metabolism > Carbohydrate metabolism

## Modules complete in this genome
UDP-Gal biosynthesis, Gal => UDP-Gal (M00554)
GDP-Man biosynthesis, Fru-6P => GDP-Man (M01000)

## Related pathways
Glycolysis / Gluconeogenesis; Pentose and glucuronate interconversions; Fructose and mannose metabolism; Galactose metabolism; Ascorbate and aldarate metabolism; Starch and sucrose metabolism; Polyketide sugar unit biosynthesis; Acarbose and validamycin biosynthesis; Lipopolysaccharide biosynthesis; Peptidoglycan biosynthesis
